Protoporphyrin-IX biosynthesis in Pelobacter propionicus DSM 2379

Class: Porphyrin-containing compound metabolism. Proteins placed by automatic annotation (unreviewed entries).

Sub-pathway: coproporphyrinogen-III from 5-aminolevulinate
Step 1 of 4: porphobilinogen synthase (EC 4.2.1.24). Genes: Ppro_0442 (A1AL55)
  2 5-aminolevulinate = porphobilinogen + 2 H2O + H(+) [RHEA:24064]
